A KEGG organism pathway
Organism: Anoplophora glabripennis (Asian longhorned beetle) (Eukaryotes > Animals > Insects > Coleoptera)
Genes are placed on KEGG's reference pathway by orthology. The organism may not use every step.

Reactions
  Phosphatidylcholine => Linoleate. Phosphatidylcholine + H2O <=> 1-Acyl-sn-glycero-3-phosphocholine + Linoleate (R07064, EC 3.1.1.4). Catalysed by secretory phospholipase A2: 108905451, GIIIspla2 (108909097), 108910181, 108917416; calcium-independent phospholipase A2: 108912192, 108916404.
  Linoleate => 9(10)-EpOME. Linoleate + Oxygen + NADPH + H+ <=> 9(10)-EpOME + NADP+ + H2O (R07055, EC 1.14.14.1). Catalysed by cytochrome P450 family 3 subfamily A: 108904006, 108904007, 108910638, 108916436.
  Linoleate => 12(13)-EpOME. Linoleate + Oxygen + NADPH + H+ <=> 12(13)-EpOME + NADP+ + H2O (R07056, EC 1.14.14.1). Catalysed by cytochrome P450 family 3 subfamily A: 108904006, 108904007, 108910638, 108916436.

The pathway described above: Linoleic acid metabolism - Anoplophora glabripennis (Asian longhorned beetle)
KEGG pathway agb00591
Class: Metabolism > Lipid metabolism
